Organism: Caballeronia concitans. Proteins placed by automatic annotation (unreviewed entries).

Member: apolipoprotein N-acyltransferase (EC 2.3.1.269). Genes: lnt (AWB72_00648, A0A658QRN1)
  N-terminal S-1,2-diacyl-sn-glyceryl-L-cysteinyl-[lipoprotein] + a glycerophospholipid = N-acyl-S-1,2-diacyl-sn-glyceryl-L-cysteinyl-[lipoprotein] + a 2-acyl-sn-glycero-3-phospholipid + H(+) [RHEA:48228]

Pathway: lipoprotein biosynthesis (N-acyl transfer) (protein modification) in Caballeronia concitans.
